NAD(+) biosynthesis in Companilactobacillus nuruki

Class: Cofactor biosynthesis. Proteins placed by automatic annotation (unreviewed entries).

Sub-pathway: nicotinate D-ribonucleotide from nicotinate
Step 1 of 1: nicotinate phosphoribosyltransferase (EC 6.3.4.21). Genes: CBP76_09240 (A0A2N7AT45)
  5-phospho-alpha-D-ribose 1-diphosphate + nicotinate + ATP + H2O = nicotinate beta-D-ribonucleotide + ADP + phosphate + diphosphate [RHEA:36163]

Sub-pathway: deamido-NAD(+) from nicotinate D-ribonucleotide
Step 1 of 1: nicotinate-nucleotide adenylyltransferase (EC 2.7.7.18). Genes: nadD (CBP76_12390, A0A2N7ARB5), nadD (CBP76_01050, A0A2N7AX20)
  nicotinate beta-D-ribonucleotide + ATP + H(+) = deamido-NAD(+) + diphosphate [RHEA:22860]

Sub-pathway: NAD(+) from deamido-NAD(+) (ammonia route)
Step 1 of 1: NAD(+) synthase (EC 6.3.1.5). Genes: nadE (CBP76_09245, A0A2N7AT53)
  deamido-NAD(+) + NH4(+) + ATP = AMP + diphosphate + NAD(+) + H(+) [RHEA:21188]
